# Vesicle trafficking > post-Golgi trafficking > clathrin coated vesicle (CCV) machinery > CCV plasma membrane detachment > dynamin (DRP2)

Organism: Marchantia polymorpha
Source: MapMan bin assignment (PLAZA 5.0)

Genes assigned to this bin (1):
- Mapoly0114s0021

Identifier: 22.3.1.9.1
Parent bin: Vesicle trafficking > post-Golgi trafficking > clathrin coated vesicle (CCV) machinery > CCV plasma membrane detachment
